Organism: Brassica rapa
Source: PlantRegMap (part 1 of 2)

Genes with the motif in their promoter (2173):
LOC103249154 LOC103249159 LOC103249170 LOC103827603 LOC103827630 LOC103827642 LOC103827664 LOC103827691 LOC103827733 LOC103827782 LOC103827792 LOC103827889 LOC103827894 LOC103827906 LOC103827913 LOC103827946 LOC103827953 LOC103827964 LOC103827981 LOC103828006 LOC103828025 LOC103828057 LOC103828139 LOC103828183 LOC103828206
LOC103828263 LOC103828292 LOC103828294 LOC103828356 LOC103828441 LOC103828476 LOC103828522 LOC103828580 LOC103828582 LOC103828594 LOC103828669 LOC103828682 LOC103828702 LOC103828718 LOC103828767 LOC103828784 LOC103828797 LOC103828800 LOC103828821 LOC103828836 LOC103828895 LOC103828915 LOC103828994 LOC103829074 LOC103829105
LOC103829120 LOC103829124 LOC103829128 LOC103829161 LOC103829165 LOC103829224 LOC103829233 LOC103829241 LOC103829308 LOC103829331 LOC103829367 LOC103829387 LOC103829394 LOC103829396 LOC103829409 LOC103829423 LOC103829454 LOC103829480 LOC103829498 LOC103829500 LOC103829512 LOC103829524 LOC103829526 LOC103829527 LOC103829536
LOC103829583 LOC103829588 LOC103829589 LOC103829593 LOC103829602 LOC103829683 LOC103829697 LOC103829705 LOC103829709 LOC103829720 LOC103829733 LOC103829778 LOC103829781 LOC103829785 LOC103829830 LOC103829847 LOC103829916 LOC103829959 LOC103829969 LOC103829982 LOC103829997 LOC103830026 LOC103830044 LOC103830054 LOC103830122
LOC103830172 LOC103830191 LOC103830206 LOC103830224 LOC103830247 LOC103830278 LOC103830297 LOC103830311 LOC103830338 LOC103830340 LOC103830343 LOC103830360 LOC103830362 LOC103830379 LOC103830437 LOC103830440 LOC103830472 LOC103830489 LOC103830498 LOC103830503 LOC103830508 LOC103830509 LOC103830510 LOC103830511 LOC103830657
LOC103830660 LOC103830680 LOC103830707 LOC103830769 LOC103830815 LOC103830833 LOC103830875 LOC103830904 LOC103830905 LOC103830964 LOC103830972 LOC103830979 LOC103831003 LOC103831007 LOC103831021 LOC103831029 LOC103831105 LOC103831124 LOC103831141 LOC103831203 LOC103831231 LOC103831241 LOC103831242 LOC103831243 LOC103831244
LOC103831254 LOC103831294 LOC103831311 LOC103831343 LOC103831378 LOC103831403 LOC103831424 LOC103831450 LOC103831542 LOC103831543 LOC103831553 LOC103831578 LOC103831605 LOC103831627 LOC103831637 LOC103831640 LOC103831682 LOC103831683 LOC103831710 LOC103831717 LOC103831756 LOC103831761 LOC103831799 LOC103831885 LOC103831892
LOC103831900 LOC103831902 LOC103831919 LOC103831949 LOC103831967 LOC103831977 LOC103831978 LOC103831979 LOC103831997 LOC103832001 LOC103832015 LOC103832016 LOC103832022 LOC103832043 LOC103832046 LOC103832073 LOC103832077 LOC103832095 LOC103832096 LOC103832097 LOC103832099 LOC103832106 LOC103832115 LOC103832131 LOC103832158
LOC103832160 LOC103832166 LOC103832179 LOC103832182 LOC103832193 LOC103832204 LOC103832216 LOC103832227 LOC103832270 LOC103832279 LOC103832329 LOC103832337 LOC103832359 LOC103832367 LOC103832369 LOC103832382 LOC103832410 LOC103832421 LOC103832422 LOC103832427 LOC103832434 LOC103832472 LOC103832479 LOC103832483 LOC103832499
LOC103832500 LOC103832501 LOC103832503 LOC103832506 LOC103832516 LOC103832520 LOC103832546 LOC103832562 LOC103832564 LOC103832565 LOC103832575 LOC103832579 LOC103832580 LOC103832588 LOC103832589 LOC103832591 LOC103832610 LOC103832611 LOC103832627 LOC103832639 LOC103832680 LOC103832689 LOC103832741 LOC103832744 LOC103832774
LOC103832795 LOC103832796 LOC103832805 LOC103832859 LOC103832918 LOC103832928 LOC103832997 LOC103833000 LOC103833013 LOC103833019 LOC103833038 LOC103833079 LOC103833108 LOC103833116 LOC103833150 LOC103833154 LOC103833256 LOC103833272 LOC103833288 LOC103833326 LOC103833336 LOC103833351 LOC103833370 LOC103833397 LOC103833437
LOC103833474 LOC103833503 LOC103833521 LOC103833572 LOC103833582 LOC103833637 LOC103833763 LOC103833772 LOC103833773 LOC103833776 LOC103833777 LOC103833785 LOC103833795 LOC103833807 LOC103833877 LOC103833881 LOC103833886 LOC103833906 LOC103833912 LOC103833917 LOC103833932 LOC103834051 LOC103834053 LOC103834085 LOC103834105
LOC103834148 LOC103834171 LOC103834187 LOC103834188 LOC103834190 LOC103834200 LOC103834204 LOC103834253 LOC103834271 LOC103834281 LOC103834282 LOC103834283 LOC103834341 LOC103834364 LOC103834365 LOC103834410 LOC103834513 LOC103834524 LOC103834555 LOC103834588 LOC103834590 LOC103834603 LOC103834621 LOC103834656 LOC103834661
LOC103834674 LOC103834695 LOC103834722 LOC103834734 LOC103834743 LOC103834753 LOC103834761 LOC103834766 LOC103834773 LOC103834829 LOC103834845 LOC103834852 LOC103834853 LOC103834868 LOC103834869 LOC103834870 LOC103834894 LOC103834958 LOC103834960 LOC103834981 LOC103835032 LOC103835043 LOC103835064 LOC103835069 LOC103835122
LOC103835152 LOC103835158 LOC103835165 LOC103835186 LOC103835201 LOC103835203 LOC103835300 LOC103835301 LOC103835302 LOC103835303 LOC103835309 LOC103835311 LOC103835317 LOC103835341 LOC103835386 LOC103835390 LOC103835407 LOC103835470 LOC103835472 LOC103835473 LOC103835503 LOC103835533 LOC103835542 LOC103835583 LOC103835587
LOC103835588 LOC103835592 LOC103835626 LOC103835642 LOC103835669 LOC103835680 LOC103835687 LOC103835696 LOC103835729 LOC103835749 LOC103835760 LOC103835779 LOC103835789 LOC103835791 LOC103835809 LOC103835859 LOC103835866 LOC103835872 LOC103835898 LOC103835908 LOC103835965 LOC103835967 LOC103835979 LOC103836011 LOC103836016
LOC103836023 LOC103836024 LOC103836031 LOC103836043 LOC103836071 LOC103836119 LOC103836130 LOC103836133 LOC103836152 LOC103836155 LOC103836164 LOC103836170 LOC103836177 LOC103836188 LOC103836202 LOC103836205 LOC103836218 LOC103836220 LOC103836324 LOC103836348 LOC103836387 LOC103836388 LOC103836442 LOC103836470 LOC103836471
LOC103836489 LOC103836491 LOC103836504 LOC103836570 LOC103836607 LOC103836608 LOC103836633 LOC103836649 LOC103836668 LOC103836694 LOC103836739 LOC103836740 LOC103836748 LOC103836769 LOC103836796 LOC103836797 LOC103836812 LOC103836817 LOC103836837 LOC103836843 LOC103836872 LOC103836914 LOC103836924 LOC103836976 LOC103836996
LOC103837002 LOC103837005 LOC103837083 LOC103837107 LOC103837158 LOC103837159 LOC103837179 LOC103837187 LOC103837213 LOC103837231 LOC103837244 LOC103837273 LOC103837274 LOC103837276 LOC103837290 LOC103837334 LOC103837359 LOC103837384 LOC103837416 LOC103837432 LOC103837436 LOC103837455 LOC103837461 LOC103837466 LOC103837499
LOC103837517 LOC103837555 LOC103837558 LOC103837593 LOC103837598 LOC103837605 LOC103837608 LOC103837634 LOC103837651 LOC103837659 LOC103837664 LOC103837679 LOC103837684 LOC103837686 LOC103837695 LOC103837733 LOC103837752 LOC103837755 LOC103837773 LOC103837818 LOC103837835 LOC103837839 LOC103837891 LOC103837899 LOC103837906
LOC103837910 LOC103837941 LOC103838060 LOC103838113 LOC103838125 LOC103838129 LOC103838131 LOC103838149 LOC103838155 LOC103838165 LOC103838167 LOC103838169 LOC103838183 LOC103838202 LOC103838211 LOC103838215 LOC103838296 LOC103838321 LOC103838325 LOC103838329 LOC103838351 LOC103838366 LOC103838368 LOC103838382 LOC103838402
LOC103838427 LOC103838443 LOC103838461 LOC103838467 LOC103838474 LOC103838501 LOC103838525 LOC103838532 LOC103838577 LOC103838625 LOC103838643 LOC103838649 LOC103838670 LOC103838671 LOC103838672 LOC103838691 LOC103838804 LOC103838839 LOC103838894 LOC103838951 LOC103839004 LOC103839015 LOC103839020 LOC103839029 LOC103839071
LOC103839156 LOC103839167 LOC103839168 LOC103839183 LOC103839191 LOC103839192 LOC103839202 LOC103839210 LOC103839224 LOC103839265 LOC103839284 LOC103839286 LOC103839306 LOC103839325 LOC103839330 LOC103839333 LOC103839399 LOC103839400 LOC103839419 LOC103839431 LOC103839445 LOC103839461 LOC103839488 LOC103839504 LOC103839512
LOC103839532 LOC103839540 LOC103839543 LOC103839568 LOC103839601 LOC103839707 LOC103839730 LOC103839768 LOC103839776 LOC103839781 LOC103839789 LOC103839794 LOC103839811 LOC103839824 LOC103839885 LOC103839903 LOC103839907 LOC103839955 LOC103840115 LOC103840142 LOC103840157 LOC103840207 LOC103840248 LOC103840256 LOC103840295
LOC103840299 LOC103840310 LOC103840367 LOC103840371 LOC103840372 LOC103840378 LOC103840411 LOC103840412 LOC103840428 LOC103840430 LOC103840487 LOC103840500 LOC103840606 LOC103840650 LOC103840656 LOC103840679 LOC103840768 LOC103840773 LOC103840823 LOC103840830 LOC103840833 LOC103840854 LOC103840871 LOC103840877 LOC103840936
LOC103840967 LOC103841017 LOC103841019 LOC103841041 LOC103841060 LOC103841061 LOC103841065 LOC103841066 LOC103841075 LOC103841089 LOC103841091 LOC103841124 LOC103841131 LOC103841134 LOC103841145 LOC103841207 LOC103841208 LOC103841218 LOC103841225 LOC103841231 LOC103841232 LOC103841241 LOC103841262 LOC103841265 LOC103841296
LOC103841316 LOC103841368 LOC103841369 LOC103841392 LOC103841408 LOC103841413 LOC103841428 LOC103841436 LOC103841475 LOC103841476 LOC103841487 LOC103841490 LOC103841503 LOC103841504 LOC103841537 LOC103841559 LOC103841570 LOC103841592 LOC103841596 LOC103841656 LOC103841661 LOC103841669 LOC103841677 LOC103841689 LOC103841732
LOC103841776 LOC103841782 LOC103841794 LOC103841806 LOC103841890 LOC103841893 LOC103841955 LOC103841974 LOC103841996 LOC103842013 LOC103842048 LOC103842067 LOC103842068 LOC103842082 LOC103842104 LOC103842120 LOC103842128 LOC103842129 LOC103842130 LOC103842151 LOC103842182 LOC103842190 LOC103842259 LOC103842345 LOC103842367
LOC103842380 LOC103842413 LOC103842430 LOC103842450 LOC103842453 LOC103842454 LOC103842455 LOC103842537 LOC103842540 LOC103842541 LOC103842563 LOC103842601 LOC103842634 LOC103842651 LOC103842652 LOC103842657 LOC103842658 LOC103842665 LOC103842669 LOC103842683 LOC103842737 LOC103842777 LOC103842797 LOC103842858 LOC103842862
LOC103842877 LOC103842907 LOC103842946 LOC103842957 LOC103842961 LOC103842988 LOC103842991 LOC103842993 LOC103843036 LOC103843048 LOC103843058 LOC103843107 LOC103843109 LOC103843120 LOC103843151 LOC103843168 LOC103843169 LOC103843171 LOC103843237 LOC103843262 LOC103843269 LOC103843330 LOC103843332 LOC103843355 LOC103843381
LOC103843385 LOC103843390 LOC103843394 LOC103843410 LOC103843439 LOC103843464 LOC103843480 LOC103843499 LOC103843507 LOC103843514 LOC103843563 LOC103843565 LOC103843566 LOC103843573 LOC103843576 LOC103843710 LOC103843723 LOC103843726 LOC103843743 LOC103843744 LOC103843793 LOC103843866 LOC103843919 LOC103843920 LOC103843947
LOC103843955 LOC103843956 LOC103843975 LOC103843985 LOC103843986 LOC103844017 LOC103844022 LOC103844046 LOC103844062 LOC103844075 LOC103844086 LOC103844108 LOC103844114 LOC103844152 LOC103844154 LOC103844191 LOC103844199 LOC103844223 LOC103844228 LOC103844233 LOC103844234 LOC103844293 LOC103844342 LOC103844356 LOC103844371
LOC103844390 LOC103844407 LOC103844431 LOC103844491 LOC103844498 LOC103844512 LOC103844535 LOC103844562 LOC103844568 LOC103844634 LOC103844723 LOC103844748 LOC103844751 LOC103844785 LOC103844796 LOC103844803 LOC103844832 LOC103844849 LOC103844897 LOC103844900 LOC103844946 LOC103844959 LOC103844983 LOC103845011 LOC103845031
LOC103845056 LOC103845058 LOC103845093 LOC103845095 LOC103845098 LOC103845137 LOC103845175 LOC103845249 LOC103845270 LOC103845272 LOC103845275 LOC103845276 LOC103845289 LOC103845293 LOC103845312 LOC103845319 LOC103845320 LOC103845358 LOC103845367 LOC103845378 LOC103845402 LOC103845404 LOC103845434 LOC103845437 LOC103845438
LOC103845474 LOC103845593 LOC103845594 LOC103845603 LOC103845615 LOC103845632 LOC103845633 LOC103845634 LOC103845659 LOC103845660 LOC103845686 LOC103845694 LOC103845702 LOC103845718 LOC103845745 LOC103845748 LOC103845761 LOC103845783 LOC103845788 LOC103845797 LOC103845811 LOC103845832 LOC103845849 LOC103845857 LOC103845908
LOC103845935 LOC103845936 LOC103846037 LOC103846068 LOC103846070 LOC103846109 LOC103846137 LOC103846174 LOC103846218 LOC103846219 LOC103846248 LOC103846305 LOC103846327 LOC103846348 LOC103846349 LOC103846354 LOC103846359 LOC103846380 LOC103846381 LOC103846397 LOC103846400 LOC103846403 LOC103846425 LOC103846455 LOC103846458
LOC103846460 LOC103846479 LOC103846498 LOC103846501 LOC103846534 LOC103846557 LOC103846561 LOC103846586 LOC103846614 LOC103846630 LOC103846667 LOC103846688 LOC103846721 LOC103846737 LOC103846770 LOC103846796 LOC103846799 LOC103846800 LOC103846801 LOC103846823 LOC103846832 LOC103846842 LOC103846844 LOC103846847 LOC103846849
LOC103846878 LOC103846900 LOC103846943 LOC103846966 LOC103846980 LOC103847032 LOC103847037 LOC103847038 LOC103847073 LOC103847074 LOC103847100 LOC103847102 LOC103847129 LOC103847152 LOC103847161 LOC103847219 LOC103847222 LOC103847243 LOC103847261 LOC103847314 LOC103847336 LOC103847360 LOC103847372 LOC103847382 LOC103847393
LOC103847404 LOC103847438 LOC103847462 LOC103847464 LOC103847470 LOC103847541 LOC103847578 LOC103847596 LOC103847641 LOC103847646 LOC103847691 LOC103847698 LOC103847708 LOC103847720 LOC103847770 LOC103847890 LOC103847982 LOC103847985 LOC103848015 LOC103848054 LOC103848060 LOC103848125 LOC103848156 LOC103848172 LOC103848179
LOC103848195 LOC103848260 LOC103848344 LOC103848428 LOC103848460 LOC103848481 LOC103848557 LOC103848607 LOC103848630 LOC103848641 LOC103848747 LOC103848766 LOC103848778 LOC103848830 LOC103848836 LOC103848844 LOC103848848 LOC103848885 LOC103848924 LOC103848961 LOC103848976 LOC103849034 LOC103849083 LOC103849094 LOC103849138
LOC103849152 LOC103849182 LOC103849213 LOC103849238 LOC103849295 LOC103849323 LOC103849449 LOC103849461 LOC103849580 LOC103849619 LOC103849651 LOC103849681 LOC103849727 LOC103849745 LOC103849860 LOC103849881 LOC103849882 LOC103849909 LOC103849933 LOC103850005 LOC103850006 LOC103850022 LOC103850030 LOC103850112 LOC103850117
LOC103850126 LOC103850128 LOC103850155 LOC103850167 LOC103850178 LOC103850191 LOC103850197 LOC103850208 LOC103850229 LOC103850232 LOC103850252 LOC103850273 LOC103850296 LOC103850305 LOC103850330 LOC103850339 LOC103850367 LOC103850412 LOC103850459 LOC103850463 LOC103850466 LOC103850484 LOC103850491 LOC103850519 LOC103850543
LOC103850568 LOC103850578 LOC103850602 LOC103850640 LOC103850721 LOC103850760 LOC103850761 LOC103850763 LOC103850771 LOC103850774 LOC103850776 LOC103850787 LOC103850803 LOC103850856 LOC103850864 LOC103850874 LOC103850898 LOC103850951 LOC103851016 LOC103851018 LOC103851039 LOC103851050 LOC103851055 LOC103851065 LOC103851069
LOC103851092 LOC103851139 LOC103851144 LOC103851155 LOC103851156 LOC103851188 LOC103851189 LOC103851205 LOC103851300 LOC103851327 LOC103851377 LOC103851378 LOC103851385 LOC103851452 LOC103851490 LOC103851564 LOC103851583 LOC103851594 LOC103851634 LOC103851642 LOC103851698 LOC103851701 LOC103851715 LOC103851718 LOC103851763

Regulon: LOC103858039 targets
